Thiamine diphosphate biosynthesis in Natrarchaeobius oligotrophus

Class: Cofactor biosynthesis. Proteins placed by automatic annotation (unreviewed entries).

Sub-pathway: 4-methyl-5-(2-phosphoethyl)-thiazole from 5-(2-hydroxyethyl)-4-methylthiazole
Step 1 of 1: hydroxyethylthiazole kinase (EC 2.7.1.50). Genes: thiM (EA472_08920, A0A3N6NMS9)
  5-(2-hydroxyethyl)-4-methylthiazole + ATP = 4-methyl-5-(2-phosphooxyethyl)-thiazole + ADP + H(+) [RHEA:24212]

Sub-pathway: thiamine phosphate from 4-amino-2-methyl-5-diphosphomethylpyrimidine and 4-methyl-5-(2-phosphoethyl)-thiazole
Step 1 of 1: thiamine phosphate synthase (EC 2.5.1.3). Genes: thiE (EA472_08925, A0A3N6MAC7)
  2-(2-carboxy-4-methylthiazol-5-yl)ethyl phosphate + 4-amino-2-methyl-5-(diphosphooxymethyl)pyrimidine + 2 H(+) = thiamine phosphate + CO2 + diphosphate [RHEA:47848]
  4-methyl-5-(2-phosphooxyethyl)-thiazole + 4-amino-2-methyl-5-(diphosphooxymethyl)pyrimidine + H(+) = thiamine phosphate + diphosphate [RHEA:22328]
  2-[(2R,5Z)-2-carboxy-4-methylthiazol-5(2H)-ylidene]ethyl phosphate + 4-amino-2-methyl-5-(diphosphooxymethyl)pyrimidine + 2 H(+) = thiamine phosphate + CO2 + diphosphate [RHEA:47844]

Sub-pathway: thiamine diphosphate from thiamine phosphate
Step 1 of 1: thiamine-phosphate kinase (EC 2.7.4.16). Genes: thiL (EA472_02480, A0A3N6N3D9)
  thiamine phosphate + ATP = thiamine diphosphate + ADP [RHEA:15913]

Not placed at a step:
Member: tRNA uracil 4-sulfurtransferase (EC 2.8.1.4). Genes: thiI (EA472_12250, A0A3N6M8I9)
  [ThiI sulfur-carrier protein]-S-sulfanyl-L-cysteine + a uridine in tRNA + 2 reduced [2Fe-2S]-[ferredoxin] + ATP + H(+) = [ThiI sulfur-carrier protein]-L-cysteine + a 4-thiouridine in tRNA + 2 oxidized [2Fe-2S]-[ferredoxin] + AMP + diphosphate [RHEA:24176]
  [ThiS sulfur-carrier protein]-C-terminal Gly-Gly-AMP + S-sulfanyl-L-cysteinyl-[cysteine desulfurase] + AH2 = [ThiS sulfur-carrier protein]-C-terminal-Gly-aminoethanethioate + L-cysteinyl-[cysteine desulfurase] + A + AMP + 2 H(+) [RHEA:43340]
Member: phosphomethylpyrimidine synthase (EC 4.1.99.17). Genes: thiC (EA472_02140, A0A3N6MJ67)
  5-amino-1-(5-phospho-beta-D-ribosyl)imidazole + S-adenosyl-L-methionine = 4-amino-2-methyl-5-(phosphooxymethyl)pyrimidine + CO + 5'-deoxyadenosine + formate + L-methionine + 3 H(+) [RHEA:24840]
Member: sulfide-dependent adenosine diphosphate thiazole synthase (EC 2.4.2.59). Genes: thi4 (EA472_00555, A0A3N6NSD1)
  hydrogen sulfide + glycine + NAD(+) = ADP-5-ethyl-4-methylthiazole-2-carboxylate + nicotinamide + 3 H2O + H(+) [RHEA:55704]
